A KEGG organism pathway
Organism: Methanocorpusculum labreanum (Prokaryotes > Archaea > Methanobacteriota > Methanocorpusculum)
Derived from the reference map by orthology, which does not show that the pathway is active here.

[Reactions]
* Pyruvate <=> Acetyl-CoA. 2 Reduced ferredoxin + Acetyl-CoA + CO2 + 2 H+ <=> 2 Oxidized ferredoxin + Pyruvate + CoA (R01196, EC 1.2.7.1, 1.2.7.11). Catalysed by pyruvate ferredoxin oxidoreductase alpha subunit: Mlab_0049, Mlab_1417; pyruvate ferredoxin oxidoreductase beta subunit: Mlab_0050, Mlab_1418; pyruvate ferredoxin oxidoreductase delta subunit: Mlab_0047, Mlab_1416; pyruvate ferredoxin oxidoreductase gamma subunit: Mlab_0048, Mlab_1415; 2-oxoglutarate/2-oxoacid ferredoxin oxidoreductase subunit alpha: Mlab_0484; 2-oxoglutarate/2-oxoacid ferredoxin oxidoreductase subunit beta: Mlab_0485.
* Enzyme N6-(dihydrolipoyl)lysine <=> Enzyme N6-(lipoyl)lysine. Enzyme N6-(dihydrolipoyl)lysine + NAD+ <=> Enzyme N6-(lipoyl)lysine + NADH + H+ (R07618, EC 1.8.1.4). Catalysed by dihydrolipoyl dehydrogenase: Mlab_1355.
* Oxaloacetate <=> (S)-Malate. (S)-Malate + NAD+ <=> Oxaloacetate + NADH + H+ (R00342, EC 1.1.1.37). Catalysed by malate dehydrogenase: Mlab_0615, Mlab_1271.
* Pyruvate <=> Phosphoenolpyruvate. ATP + Pyruvate + H2O <=> AMP + Phosphoenolpyruvate + Orthophosphate (R00199, EC 2.7.9.2). Catalysed by pyruvate, water dikinase: Mlab_1544.
* Acetyl phosphate => Acetate. Acetyl phosphate + H2O <=> Acetate + Orthophosphate (R00317, EC 3.6.1.7). Catalysed by acylphosphatase: Mlab_0709.
* Acetate <=> Acetyl adenylate. ATP + Acetate <=> Diphosphate + Acetyl adenylate (R00316, EC 6.2.1.1). Catalysed by acetyl-CoA synthetase: Mlab_0844, Mlab_1256.
* Acetyl adenylate <=> Acetyl-CoA. Acetyl adenylate + CoA <=> AMP + Acetyl-CoA (R00236, EC 6.2.1.1). Catalysed by acetyl-CoA synthetase: Mlab_0844, Mlab_1256.
* Acetyl-CoA => Acetoacetyl-CoA. 2 Acetyl-CoA <=> CoA + Acetoacetyl-CoA (R00238, EC 2.3.1.9). Catalysed by acetyl-CoA C-acetyltransferase: Mlab_1626.
* Acetyl-CoA => (R)-2-Hydroxybutane-1,2,4-tricarboxylate. Acetyl-CoA + H2O + 2-Oxoglutarate <=> (R)-2-Hydroxybutane-1,2,4-tricarboxylate + CoA (R00271, EC 2.3.3.14). Catalysed by methanogen homocitrate synthase: Mlab_0232.
* Pyruvate => Oxaloacetate. ATP + Pyruvate + HCO3- <=> ADP + Orthophosphate + Oxaloacetate (R00344, EC 6.4.1.1). Catalysed by pyruvate carboxylase subunit A: Mlab_0138; pyruvate carboxylase subunit B: Mlab_0137.
* Acetyl-CoA => alpha-Isopropylmalate. alpha-Isopropylmalate + CoA <=> Acetyl-CoA + 3-Methyl-2-oxobutanoic acid + H2O (R01213, EC 2.3.3.13). Catalysed by 2-isopropylmalate synthase: Mlab_0603.
* (S)-Malate <=> Fumarate. (S)-Malate <=> Fumarate + H2O (R01082, EC 4.2.1.2). Catalysed by fumarate hydratase subunit alpha: Mlab_0534; fumarate hydratase subunit beta: Mlab_0533.
* Acetaldehyde <=> Acetate. Acetaldehyde + NAD+ + H2O <=> Acetate + NADH + H+ (R00710, EC 1.2.1.3). Catalysed by aldehyde dehydrogenase (NAD+): Mlab_0388.
* (R)-S-Lactoylglutathione <=> Methylglyoxal. (R)-S-Lactoylglutathione <=> Glutathione + Methylglyoxal (R02530, EC 4.4.1.5). Catalysed by lactoylglutathione lyase: Mlab_0307.

This pathway is Pyruvate metabolism - Methanocorpusculum labreanum.
KEGG pathway mla00620
Class: Metabolism > Carbohydrate metabolism

[Modules complete in this genome]
* Pyruvate oxidation, pyruvate => acetyl-CoA (M00307)
